One subsystem of Gut microbiome atlas model msp_0861, a genome-scale metabolic model of unclassified Oscillibacter (metagenomic species pangenome msp_0861): 10 reactions.
The model file names no subsystems; reactions are grouped by the subsystem or pathway that their identifiers have in BiGG, VMH, KEGG or MetaCyc, so a group may be only a fragment of its pathway.

reaction | equation | compartment | EC | gene rule | PMID
acetaldehyde:NAD+ oxidoreductase (CoA-acetylating) | NAD + CoA + Acetaldehyde → NADH + Acetyl-CoA + H+ | cytosol | 1.2.1.10 | - | -
3-hydroxy-3-(4-hydroxy-3-methoxyphenyl)propionyl-CoA:vanillin lyase | 4-Hydroxy-3-methoxyphenyl-beta-hydroxypropionyl-CoA ⇌ Acetyl-CoA + Vanillin | cytosol | 4.1.2.41 | - | -
L-Phenylalanine:2-oxoglutarate aminotransferase | 2-Oxoglutarate + L-Phenylalanine ⇌ L-Glutamate + Phenylpyruvate | cytosol | 2.6.1.1, 2.6.1.1, 2.6.1.9, 2.6.1.5, 2.6.1.57, 2.6.1.58, 2.6.1.9 | - | -
4-hydroxy-2-oxopentanoate pyruvate-lyase | Pyruvate + Acetaldehyde ⇌ 4-Hydroxy-2-oxovalerate | cytosol | 4.1.3.39 | - | -
Phenylpyruvate keto-enol-isomerase | enol-Phenylpyruvate → Phenylpyruvate | cytosol | 5.3.2.1 | - | -
Phenylpropanoate:NAD+ delta2-oxidoreductase | NADH + H+ + (E)-Cinnamate → NAD + Phenylpropanoate | cytosol | 1.3.1.31 | - | -
2-phenylacetamide amidohydrolase | H2O + H+ + 2-Phenylacetamide ⇌ NH3 + PACT | cytosol | 3.5.1.4 | - | -
trans-feruloyl-CoA hydro-lyase | H2O + Feruloyl-CoA → 4-Hydroxy-3-methoxyphenyl-beta-hydroxypropionyl-CoA | cytosol | 4.2.1.101 | - | -
(S)-3-hydroxyacyl-CoA:NAD+ oxidoreductase | NADH + H+ + 3-Oxoadipyl-CoA → NAD + (3S)-3-Hydroxyadipyl-CoA | cytosol | 1.1.1.35 | - | -
(3S)-3-hydroxyacyl-CoA hydro-lyase | H2O + 5-Carboxy-2-pentenoyl-CoA → (3S)-3-Hydroxyadipyl-CoA | cytosol | 4.2.1.17 | - | -

Subsystem: Phenylalanine metabolism